Propanoate degradation in Photobacterium damselae subsp. damselae CIP 102761

Class: Organic acid metabolism. Proteins placed by automatic annotation (unreviewed entries).

Member: aconitate hydratase (EC 4.2.1.3); 2-methylisocitrate dehydratase (EC 4.2.1.99). Genes: VDA_001199 (D0YVN4)
  citrate = D-threo-isocitrate [RHEA:10336]
  (2S,3R)-3-hydroxybutane-1,2,3-tricarboxylate = 2-methyl-cis-aconitate + H2O [RHEA:17941]
